Propanoyl-CoA degradation in Azospirillum doebereinerae

Class: Metabolic intermediate metabolism. Proteins placed by automatic annotation (unreviewed entries).

Sub-pathway: succinyl-CoA from propanoyl-CoA
Step 1 of 3: propionyl-CoA carboxylase (EC 6.4.1.3). Genes: EJ913_18630 (A0A3S0V5C3)
  propanoyl-CoA + hydrogencarbonate + ATP = (S)-methylmalonyl-CoA + ADP + phosphate + H(+) [RHEA:23720]
